Proline degradation in Candidatus Nanopelagicus limnes

Genome GCF_002287885.2 (Actinomycetota); 2 of 2 orthologous groups present.

- AdhE, Succinate-semialdehyde dehydrogenase (COG1012; EC 1.2.1.16): B1s21122_RS00375 (WP_223299059.1, 474 aa), B1s21122_RS01460 (WP_095680982.1, 508 aa), B1s21122_RS01505 (WP_095680973.1, 487 aa), B1s21122_RS01960 (WP_095680893.1, 475 aa), B1s21122_RS03605 (WP_095680593.1, 498 aa), B1s21122_RS03685 (WP_095680578.1, 1128 aa), B1s21122_RS04995 (WP_095681230.1, 494 aa), B1s21122_RS05285 (WP_095680290.1, 484 aa), B1s21122_RS05290 (WP_095680289.1, 280 aa)
  (1) succinate semialdehyde + NADP(+) + H2O = succinate + NADPH + 2 H(+). (2) succinate semialdehyde + NAD(+) + H2O = succinate + NADH + 2 H(+)
- PutA, Proline dehydrogenase (COG0506; EC 1.5.5.2): B1s21122_RS03685 (WP_095680578.1, 1128 aa)
  L-proline + a quinone = (S)-1-pyrroline-5-carboxylate + a quinol + H(+)
